# Galactose metabolism - Neisseria macacae
KEGG pathway nmb00052
Organism: Neisseria macacae (Prokaryotes > Bacteria > Betaproteobacteria > Neisseria)
Derived from the reference map by orthology, which does not show that the pathway is active here.
Only part of this genome's gene assignments is listed here.
Class: Metabolism > Carbohydrate metabolism

## Reactions
- D-Galactose <=> alpha-D-Galactose (R10619, EC 5.1.3.3). Catalysed by aldose 1-epimerase: MON40_04375.
- alpha-D-Glucose <=> alpha-D-Glucose 6-phosphate. ATP + alpha-D-Glucose <=> ADP + alpha-D-Glucose 6-phosphate (R01786, EC 2.7.1.2). Catalysed by glucokinase: MON40_02995.
- D-Glucose 1-phosphate <=> UDP-glucose. UTP + D-Glucose 1-phosphate <=> Diphosphate + UDP-glucose (R00289, EC 2.7.7.9). Catalysed by UTP--glucose-1-phosphate uridylyltransferase: galU (MON40_05990).
- D-Glucose 1-phosphate <=> alpha-D-Glucose 6-phosphate (R00959, EC 5.4.2.2). Catalysed by phosphomannomutase / phosphoglucomutase: MON40_09080.
